Oxidative phosphorylation in Lachnellula occidentalis

Class: Energy metabolism. Proteins placed by automatic annotation (unreviewed entries).

Member: cytochrome-c oxidase (EC 7.1.1.9). Genes: COI (LOCC1_G007577, A0A8H8U769)
  4 Fe(II)-[cytochrome c] + O2 + 8 H(+)(in) = 4 Fe(III)-[cytochrome c] + 2 H2O + 4 H(+)(out) [RHEA:11436]
Other members. Genes: COX9 (LOCC1_G004714, A0A8H8RPX1), cox-6 (LOCC1_G003943, A0A8H8S4A7), LOCC1_G000135 (A0A8H8UIS2)
